Tetrahydrofolate biosynthesis in Kocuria marina subsp. indica

Class: Cofactor biosynthesis. Proteins placed by automatic annotation (unreviewed entries).

Sub-pathway: 2-amino-4-hydroxy-6-hydroxymethyl-7,8-dihydropteridine diphosphate from 7,8-dihydroneopterin triphosphate
Step 3 of 4: dihydroneopterin aldolase (EC 4.1.2.25). Genes: SAMN06296028_11729 (A0A1X7DXT2)
  7,8-dihydroneopterin = 6-hydroxymethyl-7,8-dihydropterin + glycolaldehyde [RHEA:10540]
Step 4 of 4: 2-amino-4-hydroxy-6-hydroxymethyldihydropteridine diphosphokinase (EC 2.7.6.3). Genes: SAMN06296028_11730 (A0A1X7DXU2)
  6-hydroxymethyl-7,8-dihydropterin + ATP = (7,8-dihydropterin-6-yl)methyl diphosphate + AMP + H(+) [RHEA:11412]

Sub-pathway: 7,8-dihydrofolate from 2-amino-4-hydroxy-6-hydroxymethyl-7,8-dihydropteridine diphosphate and 4-aminobenzoate
Step 1 of 2: dihydropteroate synthase (EC 2.5.1.15). Genes: SAMN06296028_11728 (A0A1X7DXS9)
  (7,8-dihydropterin-6-yl)methyl diphosphate + 4-aminobenzoate = 7,8-dihydropteroate + diphosphate [RHEA:19949]

Not placed at a step:
Other members. Genes: SAMN06296028_12035 (A0A1X7E3E4)
